One subsystem of Path2Models BMID000000140898, a genome-scale metabolic model of Anabaena variabilis (strain ATCC 29413 / PCC 7937): 17 reactions and 27 genes.
The model assigns no subsystems; reactions are grouped by the KEGG pathway of their KEGG reaction, so a group may be only a fragment of its pathway. Arrows are two-way because the pipeline did not curate directions.

1. ATP:(R)-glycerate 3-phosphotransferase, EC 2.7.1.31
   H(+) + 3-phospho-D-glycerate + ADP <=> D-glycerate + ATP  (intracellular)
   Genes: Ava_1031 or MetaCyc_GCY3_1043_MONOMER

2. D-Glyceraldehyde:NAD+ oxidoreductase, EC 1.2.1.3
   H2O + D-glyceraldehyde + NAD(+) <=> 2 H(+) + NADH(2-) + D-glycerate  (intracellular)
   Genes: Ava_1554 or Ava_2258 or MetaCyc_GCY3_1571_MONOMER or MetaCyc_GCY3_2285_MONOMER

3. glycerol:NAD+ 2-oxidoreductase, EC 1.1.1.1, 1.1.1.14, 1.1.1.287, 1.1.1.6, 1.1.99.22
   H(+) + NADH(2-) + glycerone <=> NAD(+) + alditol  (intracellular)
   Genes: Ava_0016 or MetaCyc_GCY3_16_MONOMER

4. 1-acylglycerol acylhydrolase, EC 3.1.1.23, 3.1.1.79
   H2O + a monoacylglycerol <=> H(+) + fatty acid anion + alditol  (intracellular)
   Genes: Ava_4455 or MetaCyc_GCY3_4513_MONOMER

5. triacylglycerol acylhydrolase, EC 3.1.1.3, 3.1.1.34, 3.1.1.79
   H2O + a triacylglycerol <=> H(+) + 1,2-diacyl-sn-glycerol + fatty acid anion  (intracellular)
   Genes: Ava_2832 or Ava_5039 or MetaCyc_GCY3_2867_MONOMER

6. UDPglucose:1,2-diacylglycerol 3-D-glucosyltransferase, EC 2.4.1.157
   H(+) + UDP + 3-D-Glucosyl-1,2-diacylglycerol <=> UDP-D-glucose(2-) + 1,2-diacyl-sn-glycerol  (intracellular)
   Genes: Ava_2217

7. 1,2-diacyl-sn-glycerol acylhydrolase, EC 3.1.1.-, 3.1.1.3, 3.1.1.79
   H2O + 1,2-diacyl-sn-glycerol <=> H(+) + a monoacylglycerol + fatty acid anion  (intracellular)
   Genes: Ava_2832 or Ava_5039

8. ATP:1,2-diacylglycerol 3-phosphotransferase, EC 2.7.1.107
   H(+) + a 1,2-diacylglycerol-3-phosphate + ADP <=> ATP + 1,2-diacyl-sn-glycerol  (intracellular)
   Genes: Ava_2781 or MetaCyc_GCY3_2815_MONOMER

9. 1,2-diacyl-sn-glycerol 3-phosphate phosphohydrolase, EC 3.1.3.4, 3.1.3.81
   1,2-diacyl-sn-glycerol + phosphate <=> a 1,2-diacylglycerol-3-phosphate + H2O  (intracellular)
   Genes: Ava_2781

10. acyl-CoA:1-acyl-sn-glycerol-3-phosphate 2-O-acyltransferase, EC 2.3.1.51
   a 1,2-diacylglycerol-3-phosphate + CoA <=> 1-acyl-sn-glycerol 3-phosphate + acyl-CoA  (intracellular)
   Genes: Ava_2141 or Ava_2731 or MetaCyc_GCY3_2164_MONOMER or MetaCyc_GCY3_2764_MONOMER

11. acyl-CoA:sn-glycerol-3-phosphate 1-O-acyltransferase, EC 2.3.1.15
   CoA + 1-acyl-sn-glycerol 3-phosphate <=> acyl-CoA + sn-glycerol 3-phosphate(2-)  (intracellular)
   Genes: Ava_2728 or Ava_2907 or MetaCyc_GCY3_2761_MONOMER

12. acyl-CoA:1,2-diacyl-sn-glycerol O-acyltransferase, EC 2.3.1.20
   CoA + a triacylglycerol <=> acyl-CoA + 1,2-diacyl-sn-glycerol  (intracellular)
   Genes: Ava_2832 or Ava_5039

13. ATP:glycerol 3-phosphotransferase, EC 2.7.1.30
   H(+) + sn-glycerol 3-phosphate(2-) + ADP <=> ATP + alditol  (intracellular)
   Genes: Ava_4817 or MetaCyc_GCY3_4879_MONOMER

14. glycerol:NADP+ 2-oxidoreductase (glycerone-forming), EC 1.1.1.-, 1.1.1.156
   H(+) + glycerone + NADPH <=> NADP(+) + alditol  (intracellular)
   Genes: Ava_0016

15. sn-glycerol-3-phosphate phosphohydrolase, EC 3.1.3.21
   H2O + sn-glycerol 3-phosphate(2-) <=> alditol + phosphate  (intracellular)
   Genes: Ava_4817

16. UDP-6-sulfo-6-deoxyglucose sulfohydrolase, EC 3.13.1.1
   H2O + UDP-alpha-D-6-sulfoquinovose <=> UDP-D-glucose(2-) + HSO(3)(-)  (intracellular)
   Genes: Ava_0293 or MetaCyc_GCY3_294_MONOMER

17. ATP:glycerone phosphotransferase, EC 2.7.1.29
   H(+) + ADP + glycerone phosphate <=> ATP + glycerone  (intracellular)

Subsystem: Glycerolipid metabolism